XMP biosynthesis via de novo pathway in Rhizobium vallis

Class: Purine metabolism. Proteins placed by automatic annotation (unreviewed entries).

Sub-pathway: XMP from IMP
Step 1 of 1: IMP dehydrogenase (EC 1.1.1.205). Genes: guaB (EFQ99_07045, A0A3S0RBE0)
  IMP + NAD(+) + H2O = XMP + NADH + H(+) [RHEA:11708]
